MapMan bin: Cell cycle organisation > DNA replication > telomere replication > telomere integrity maintenance complex
Species: Trochodendron aralioides
Database: MapMan bin assignment (PLAZA 5.0)
Identifier: 13.2.5.2
Parent bin: Cell cycle organisation > DNA replication > telomere replication
Child terms with annotated genes: Cell cycle organisation > DNA replication > telomere replication > telomere integrity maintenance complex > component STN1 (1); Cell cycle organisation > DNA replication > telomere replication > telomere integrity maintenance complex > component TEN1 (1)

Cell cycle organisation > DNA replication > telomere replication > telomere integrity maintenance complex > component STN1 (1):
- TAR622G1184

Cell cycle organisation > DNA replication > telomere replication > telomere integrity maintenance complex > component TEN1 (1):
- TAR362G0973
